A KEGG organism pathway
Organism: Tolypothrix tenuis (Prokaryotes > Bacteria > Cyanobacteriota > Tolypothrix)
Projected from a reference pathway through KEGG orthologs, so not all of it need apply to this organism.

[Genes]
* secY (NIES37_16490): (GenBank) preprotein translocase subunit SecY [K03076]
* NIES37_57010: preprotein translocase subunit SecE [K03073]
* NIES37_16670: hypothetical protein [K03075]
* NIES37_58190: protein-export membrane protein SecD [K03072]
* NIES37_58180: protein-export membrane protein SecF [K03074]
* NIES37_00270: hypothetical protein [K03217]
* secA (NIES37_26980): (GenBank) preprotein translocase SecA subunit [K03070; EC 7.4.2.8]
* NIES37_50640: signal recognition particle protein [K03106; EC 3.6.5.4]
* NIES37_18350: signal recognition particle-docking protein FtsY [K03110]
* NIES37_24420: putative arsenical pump-driving ATPase [K01551; EC 7.3.2.7, 7.3.-.-]
* NIES37_47020: hypothetical protein [K01551; EC 7.3.2.7, 7.3.-.-]
* NIES37_18430: Sec-independent protein translocase TatA [K03116]
* NIES37_56740: twin arginine-targeting protein translocase [K03116]
* NIES37_52630: Sec-independent protein translocase, TatC subunit [K03118]
* NIES37_05890: signal peptidase I [K03100; EC 3.4.21.89]
* NIES37_22820: signal peptidase I [K03100; EC 3.4.21.89]
* NIES37_43620: lipoprotein signal peptidase [K03101; EC 3.4.23.36]

This pathway is Protein export - Tolypothrix tenuis.
KEGG pathway ttq03060
Class: Genetic Information Processing > Folding, sorting and degradation
